Purine metabolism in Lactobacillus farraginis DSM 18382 JCM 14108
Subsystem of EMBL GEMs Lactobacillus farraginis DSM 18382 JCM 14108, a genome-scale metabolic model of Lactobacillus farraginis DSM 18382 JCM 14108. It holds 3 reactions and 3 genes.
The model file names no subsystems; reactions are grouped by the subsystem or pathway that their identifiers have in BiGG, VMH, KEGG or MetaCyc, so a group may be only a fragment of its pathway.

1. Allantoin transport in via proton symport (ALLTNt2r)
   Allantoin [extracellular space] + H+ [extracellular space] <-> Allantoin [cytosol] + H+ [cytosol]
   Genes: WP_035181471.1 or WP_051996100.1

2. Deoxyadenosine kinase (DADNK), EC 2.7.1.76
   ATP + Deoxyadenosine -> ADP + DAMP + H+  (cytosol)
   Genes: WP_035177450.1

3. Nucleoside diphosphate kinase  ATPIDP (NDPK9), EC 2.7.4.6
   ATP + IDP -> ADP + ITP  (cytosol)

Genes: WP_035181471.1, WP_051996100.1, WP_035177450.1